A KEGG organism pathway
Organism: Pseudoliparis swirei (Mariana hadal snailfish) (Eukaryotes > Animals > Fishes > other Teleostei)
Genes are placed on KEGG's reference pathway by orthology. The organism may not use every step.

Genes
- fut8b (130202383): alpha-(1,6)-fucosyltransferase [K00717; EC 2.4.1.68]
- 130189550: N-acetyllactosaminide beta-1,3-N-acetylglucosaminyltransferase 2-like [K00741; EC 2.4.1.149]
- si:dkey-175m17.6 (130205016): N-acetyllactosaminide beta-1,3-N-acetylglucosaminyltransferase 2 [K00741; EC 2.4.1.149]
- 130210095: N-acetyllactosaminide beta-1,3-N-acetylglucosaminyltransferase 2-like [K00741; EC 2.4.1.149]
- 130196568: CMP-N-acetylneuraminate-beta-galactosamide- alpha-2,3-sialyltransferase 1-like [K00780; EC 2.4.3.2, 2.4.3.4]
- st3gal3a (130193853): ST3 beta-galactoside alpha-2,3-sialyltransferase 3a isoform X1 [K00781; EC 2.4.3.6]
- st3gal3b (130197648): ST3 beta-galactoside alpha-2,3-sialyltransferase 3b isoform X1 [K00781; EC 2.4.3.6]
- chst1 (130193103): carbohydrate sulfotransferase 1 [K01022; EC 2.8.2.21]
- si:ch73-62b13.1 (130195904): carbohydrate sulfotransferase 1-like [K01022; EC 2.8.2.21]
- st3gal2 (130195037): CMP-N-acetylneuraminate-beta-galactosamide- alpha-2,3-sialyltransferase 2 [K03368; EC 2.4.3.2, 2.4.3.4]
- chst2b (130206164): carbohydrate 6-sulfotransferase 2 [K04745; EC 2.8.2.-]
- 130206202: beta-1,4-galactosyltransferase 1-like [K07966; EC 2.4.1.22, 2.4.1.90, 2.4.1.38, 2.4.1.-]
- si:dkey-199f5.8 (130187941): beta-1,4-galactosyltransferase 3 [K07968; EC 2.4.1.90, 2.4.1.38, 2.4.1.-]
- b4galt3 (130199366): beta-1,4-galactosyltransferase 3 [K07968; EC 2.4.1.90, 2.4.1.38, 2.4.1.-]
- b4galt4 (130191907): beta-1,4-galactosyltransferase 4 [K07969; EC 2.4.1.90, 2.4.1.275, 2.4.1.-]
- b3gnt7 (130193763): beta-1,3-N-acetylglucosaminyltransferase 7 [K09664; EC 2.4.1.-]
- b3gnt7l (130199644): beta-1,3-N-acetylglucosaminyltransferase 7 [K09664; EC 2.4.1.-]
- chst6 (130194783): carbohydrate 6-sulfotransferase 6 [K09671; EC 2.8.2.-]

This pathway is Glycosaminoglycan biosynthesis - keratan sulfate - Pseudoliparis swirei (Mariana hadal snailfish).
KEGG pathway pswi00533
Class: Metabolism > Glycan biosynthesis and metabolism
